# Cobalamin transport and metabolism - Klebsiella pneumoniae subsp. pneumoniae KPNIH30
KEGG pathway kpw04980
Organism: Klebsiella pneumoniae subsp. pneumoniae KPNIH30 (Prokaryotes > Bacteria > Enterobacteria > Klebsiella)
Genes are placed on KEGG's reference pathway by orthology. The organism may not use every step.
Class: Organismal Systems > Digestive system

Interactions and regulation (reference wiring, genes placed by orthology)
- KPNIH30_23290 [MMAB] activates Cob(II)alamin by binding.

Genes
- KPNIH30_23290: ATP--cobalamin adenosyltransferase [K00798; EC 2.5.1.17]
- metH (KPNIH30_01310): B12-dependent methionine synthase [K00548; EC 2.1.1.13]
